SAP18: predicted functional interactions
Reactome functional interaction network. Organism: Homo sapiens.

SAP18 has a predicted functional interaction (classifier score) with ACTL6A (0.89), ARGLU1 (0.91), ARID1A (0.89), BRD3 (0.91), E2F4 (0.89), EZH2 (0.92), FOXK2 (0.89), IKZF1 (0.89), RBBP6 (0.89), SAFB (0.92), SNAI3 (0.89), THRAP3 (0.89), TRIM28 (0.89), WDR5 (0.89), ZNF263 (0.91).